A KEGG organism pathway
Organism: Acinetobacter larvae (Prokaryotes > Bacteria > other Gammaproteobacteria > Acinetobacter)
Genes are placed on KEGG's reference pathway by orthology. The organism may not use every step.

[Reaction sequence 1]
Step 1: Phosphatidate => CDP-diacylglycerol. CTP + Phosphatidate <=> Diphosphate + CDP-diacylglycerol (R01799, EC 2.7.7.41). Catalysed by phosphatidate cytidylyltransferase: BFG52_06925, BFG52_10015.
Step 2: CDP-diacylglycerol => Phosphatidylserine. CDP-diacylglycerol + L-Serine <=> CMP + Phosphatidylserine (R01800, EC 2.7.8.8). Catalysed by CDP-diacylglycerol---serine O-phosphatidyltransferase: BFG52_14195.
Step 3: Phosphatidylserine => Phosphatidylethanolamine. Phosphatidylserine <=> Phosphatidylethanolamine + CO2 (R02055, EC 4.1.1.65). Catalysed by phosphatidylserine decarboxylase: BFG52_16420.

[Further reactions]
1,2-Diacyl-sn-glycerol => Phosphatidate. ATP + 1,2-Diacyl-sn-glycerol <=> ADP + Phosphatidate (R02240, EC 2.7.1.107). Catalysed by diacylglycerol kinase (ATP): BFG52_05640.
Phosphatidylcholine => 1-Acyl-sn-glycero-3-phosphocholine. Phosphatidylcholine + H2O <=> 1-Acyl-sn-glycero-3-phosphocholine + Fatty acid (R01315, EC 3.1.1.4). Catalysed by phospholipase A1/A2: BFG52_10485.
Phosphatidylcholine => 2-Acyl-sn-glycero-3-phosphocholine. Phosphatidylcholine + H2O <=> 2-Acyl-sn-glycero-3-phosphocholine + Fatty acid (R01316, EC 3.1.1.32). Catalysed by phospholipase A1/A2: BFG52_10485.
sn-Glycero-3-phosphocholine => sn-Glycerol 3-phosphate + Choline. sn-Glycero-3-phosphocholine + H2O <=> Choline + sn-Glycerol 3-phosphate (R01030, EC 3.1.4.46). Catalysed by glycerophosphoryl diester phosphodiesterase: BFG52_03365, BFG52_05645.
sn-Glycerol 3-phosphate <=> Glycerone phosphate. sn-Glycerol 3-phosphate + NAD+ <=> Glycerone phosphate + NADH + H+ (R00842, EC 1.1.1.94). Catalysed by glycerol-3-phosphate dehydrogenase (NAD(P)+): BFG52_06715.
sn-Glycerol 3-phosphate <=> Glycerone phosphate. sn-Glycerol 3-phosphate + NADP+ <=> Glycerone phosphate + NADPH + H+ (R00844, EC 1.1.1.94). Catalysed by glycerol-3-phosphate dehydrogenase (NAD(P)+): BFG52_06715.
sn-Glycerol 3-phosphate => 1-Acyl-sn-glycerol 3-phosphate. sn-Glycerol 3-phosphate + Acyl-CoA <=> 1-Acyl-sn-glycerol 3-phosphate + CoA (R00851, EC 2.3.1.15). Catalysed by glycerol-3-phosphate O-acyltransferase: BFG52_02010.
Phosphatidylserine => 2-Acyl-sn-glycero-3-phosphoserine. Phosphatidylserine + H2O <=> 2-Acyl-sn-glycero-3-phosphoserine + Fatty acid (R04034, EC 3.1.1.32). Catalysed by phospholipase A1/A2: BFG52_10485.
Phosphatidylethanolamine => 1-Acyl-sn-glycero-3-phosphoethanolamine. Phosphatidylethanolamine + H2O <=> 1-Acyl-sn-glycero-3-phosphoethanolamine + Fatty acid (R02053, EC 3.1.1.4). Catalysed by phospholipase A1/A2: BFG52_10485.
sn-Glycero-3-phosphoethanolamine => Ethanolamine + sn-Glycerol 3-phosphate. sn-Glycero-3-phosphoethanolamine + H2O <=> Ethanolamine + sn-Glycerol 3-phosphate (R01470, EC 3.1.4.46). Catalysed by glycerophosphoryl diester phosphodiesterase: BFG52_03365, BFG52_05645.
Phosphatidylethanolamine => 2-Acyl-sn-glycero-3-phosphoethanolamine. Phosphatidylethanolamine + H2O <=> 2-Acyl-sn-glycero-3-phosphoethanolamine + Fatty acid (R02054, EC 3.1.1.32). Catalysed by phospholipase A1/A2: BFG52_10485.
CDP-diacylglycerol => Phosphatidylglycerophosphate. CDP-diacylglycerol + sn-Glycerol 3-phosphate <=> CMP + Phosphatidylglycerophosphate (R01801, EC 2.7.8.5). Catalysed by CDP-diacylglycerol---glycerol-3-phosphate 3-phosphatidyltransferase: BFG52_14950.
Phosphatidylglycerophosphate => Phosphatidylglycerol. Phosphatidylglycerophosphate + H2O <=> Phosphatidylglycerol + Orthophosphate (R02029, EC 3.1.3.27). Catalysed by phosphatidylglycerophosphatase A: BFG52_16370.
Phosphatidylglycerol => Cardiolipin. Phosphatidylglycerol + Phosphatidylethanolamine <=> Cardiolipin + Ethanolamine (R11062, EC 2.7.8.-). Catalysed by cardiolipin synthase C: BFG52_08620, BFG52_13335.

The pathway described above: Glycerophospholipid metabolism - Acinetobacter larvae
KEGG pathway ala00564
Class: Metabolism > Lipid metabolism

[Modules complete in this genome]
Phosphatidylethanolamine (PE) biosynthesis, PA => PS => PE (M00093)
